Organism: Bordetella flabilis. Proteins placed by automatic annotation (unreviewed entries).

Sub-pathway: pyridoxine 5'-phosphate from D-erythrose 4-phosphate
Step 3 of 5: phosphoserine transaminase (EC 2.6.1.52). Genes: serC (BAU07_08275, A0A193GBV1)
  4-(phosphooxy)-L-threonine + 2-oxoglutarate = (R)-3-hydroxy-2-oxo-4-phosphooxybutanoate + L-glutamate [RHEA:16573]
  O-phospho-L-serine + 2-oxoglutarate = 3-phosphooxypyruvate + L-glutamate [RHEA:14329]
Step 4 of 5: 4-hydroxythreonine-4-phosphate dehydrogenase (EC 1.1.1.262). Genes: pdxA (BAU07_08960, A0A193GD65)
  4-(phosphooxy)-L-threonine + NAD(+) = 3-amino-2-oxopropyl phosphate + CO2 + NADH [RHEA:32275]
Step 5 of 5: pyridoxine 5'-phosphate synthase (EC 2.6.99.2). Genes: pdxJ (BAU07_17725, A0A193GF84)
  3-amino-2-oxopropyl phosphate + 1-deoxy-D-xylulose 5-phosphate = pyridoxine 5'-phosphate + phosphate + 2 H2O + H(+) [RHEA:15265]

Pathway: pyridoxine 5'-phosphate biosynthesis (cofactor biosynthesis) in Bordetella flabilis.
